A KEGG organism pathway
Organism: Amedibacterium intestinale JCM 30884 (Prokaryotes > Bacteria > other Bacillota > Amedibacterium)
Projected from a reference pathway through KEGG orthologs, so not all of it need apply to this organism.

[Genes]
- Aargi30884_04310: hypothetical protein [K01448; EC 3.5.1.28]
- cwlD_1 (Aargi30884_08780): N-acetylmuramoyl-L-alanine amidase CwlD [K01448; EC 3.5.1.28]
- Aargi30884_10810: hypothetical protein [K01448; EC 3.5.1.28]
- cwlD_2 (Aargi30884_25650): N-acetylmuramoyl-L-alanine amidase CwlD [K01448; EC 3.5.1.28]
- Aargi30884_29010: hypothetical protein [K01448; EC 3.5.1.28]
- Aargi30884_12110: protease [K04771; EC 3.4.21.107]
- Aargi30884_23640: hypothetical protein [K04771; EC 3.4.21.107]
- Aargi30884_06200: DNA-binding response regulator [K19078]

This pathway is Cationic antimicrobial peptide (CAMP) resistance - Amedibacterium intestinale JCM 30884.
KEGG pathway aarg01503
Class: Human Diseases > Drug resistance: antimicrobial

Cationic antimicrobial peptides (CAMPs) play an important role in host defense against microbial infection and are key components of the innate immune response. These are found among all classes of life ranging from prokaryotes to humans. In addition to the natural peptides, thousands of synthetic variants have been produced. CAMPs weaken the integrity of the bacterial inner and outer membranes and subsequently kill bacterial cells. On the other hand, bacteria have developed a number of mechanisms against CAMPs. These resistance mechanisms include decreased affinity to CAMPs by substitution of anionic cell surface constituents with cationic molecules; biosynthesis and crosslinking of cell envelope components; external trapping mechanisms that bind or neutralize the CAMPs by direct secretion of proteins, or the release of CAMPs binding molecules from the host cell surface; membrane efflux pumps; and production of peptidases.
